Base excision repair - Paenisporosarcina antarctica
KEGG pathway panc03410
Organism: Paenisporosarcina antarctica (Prokaryotes > Bacteria > Bacilli > Paenisporosarcina)
Genes are placed on KEGG's reference pathway by orthology. The organism may not use every step.
Class: Genetic Information Processing > Replication and repair

Base excision repair (BER) is the predominant DNA damage repair pathway for the processing of small base lesions, derived from oxidation and alkylation damages. BER is normally defined as DNA repair initiated by lesion-specific DNA glycosylases and completed by either of the two sub-pathways: short-patch BER where only one nucleotide is replaced and long-patch BER where 2-13 nucleotides are replaced. Each sub-pathway of BER relies on the formation of protein complexes that assemble at the site of the DNA lesion and facilitate repair in a coordinated fashion. This process of complex formation appears to provide an increase in specificity and efficiency to the BER pathway, thereby facilitating the maintenance of genome integrity by preventing the accumulation of highly toxic repair intermediates.

Genes
- nth (E2636_09240): endonuclease III [K10773; EC 3.2.2.-, 4.2.99.18]
- E2636_13820: uracil-DNA glycosylase [K03648; EC 3.2.2.27]
- mutY (E2636_04030): A/G-specific adenine glycosylase [K03575; EC 3.2.2.31]
- E2636_01850: DNA-3-methyladenine glycosylase [K03652; EC 3.2.2.21]
- mutM (E2636_05935): bifunctional DNA-formamidopyrimidine glycosylase/DNA-(apurinic or apyrimidinic site) lyase [K10563; EC 3.2.2.23, 4.2.99.18]
- E2636_11080: DNA-3-methyladenine glycosylase 2 family protein [K01247; EC 3.2.2.21]
- E2636_09055: DNA-3-methyladenine glycosylase I [K01246; EC 3.2.2.20]
- xth (E2636_02465): exodeoxyribonuclease III [K01142; EC 3.1.11.2]
- E2636_07010: deoxyribonuclease IV [K01151; EC 3.1.21.2]
- polA (E2636_05930): DNA polymerase I [K02335; EC 2.7.7.7]
- recJ (E2636_06570): single-stranded-DNA-specific exonuclease RecJ [K07462; EC 3.1.-.-]
- ligA (E2636_02650): NAD-dependent DNA ligase LigA [K01972; EC 6.5.1.2]
